H. pylori 26695 O-antigen biosynthesis in Ectocarpus fasciculatus
Subsystem of 16bestgem Ectocarpus fasciculatus MALE, a genome-scale metabolic model of Ectocarpus fasciculatus. It holds 3 reactions and 1 gene.

1. RXN2DNV-27
   UDP-α-D-galactose + α-D-GlcNAc-(1→2)-[α-D,D-Hep-(1→3)]3-α-D-Glu-(1→3)-[α-D-Glu-(1→6)]3-α-D,D-Hep-(1→3)-β-L-Fuc-(1→3)-α-D-GlcNAc-diphospho-ditrans,octacis-undecaprenol -> β-D-Gal-(1→4)-α-D-GlcNAc-(1→2)-[α-D,D-Hep-(1→3)]3-α-D-Glu-(1→3)-[α-D-Glu-(1→6)]3-α-D,D-Hep-(1→3)-β-L-Fuc-(1→3)-α-D-GlcNAc-diphospho-ditrans,octacis-undecaprenol + H+ + UDP  (cytosol)
   Genes: E_fasciculatus_M_contig64_15975_1

2. RXN2DNV-30
   UDP-α-D-galactose + α-D-GlcNAc-(1→2)-β-D-Gal-(1→4)-[α-L-Fuc-(1→3)]-α-D-GlcNAc-(1→2)-[α-D,D-Hep-(1→3)]3-α-D-Glu-(1→3)-[α-D-Glu-(1→6)]3-α-D,D-Hep-(1→3)-β-L-Fuc-(1→3)-α-D-GlcNAc-diphospho-ditrans,octacis-undecaprenol -> β-D-Gal-(1→4)-α-D-GlcNAc-(1→2)-β-D-Gal-(1→4)-[α-L-Fuc-(1→3)]-α-D-GlcNAc-(1→2)-[α-D,D-Hep-(1→3)]3-α-D-Glu-(1→3)-[α-D-Glu-(1→6)]3-α-D,D-Hep-(1→3)-β-L-Fuc-(1→3)-α-D-GlcNAc-diphospho-ditrans,octacis-undecaprenol + H+ + UDP  (cytosol)
   Genes: E_fasciculatus_M_contig64_15975_1

3. RXN2DNV-33
   UDP-α-D-galactose + β-D-GlcNAc-(1→3)-{β-D-Gal-(1→4)-[α-L-Fuc-(1→3)]-α-D-GlcNAc-(1→2)}2-[α-D,D-Hep-(1→3)]3-α-D-Glu-(1→3)-[α-D-Glu-(1→6)]3-α-D,D-Hep-(1→3)-β-L-Fuc-(1→3)-α-D-GlcNAc-diphospho-ditrans,octacis-undecaprenol -> β-D-Gal-(1→4)-β-D-GlcNAc-(1→3)-{β-D-Gal-(1→4)-[α-L-Fuc-(1→3)]-α-D-GlcNAc-(1→2)}2-[α-D,D-Hep-(1→3)]3-α-D-Glu-(1→3)-[α-D-Glu-(1→6)]3-α-D,D-Hep-(1→3)-β-L-Fuc-(1→3)-α-D-GlcNAc-diphospho-ditrans,octacis-undecaprenol + H+ + UDP  (cytosol)
   Genes: E_fasciculatus_M_contig64_15975_1